Lipoprotein biosynthesis (signal peptide cleavage) in Kribbella sandramycini

Class: Protein modification. Proteins placed by automatic annotation (unreviewed entries).

Other members. Genes: lspA (HPO96_01080, A0A7Y4KUA4)
